Organism: Helianthus annuus
Source: MapMan bin assignment (PLAZA 5.0)

Activities (66):
HanXRQChr14g0427421, HanXRQChr17g0566001, HanXRQChr06g0168921, HanXRQChr06g0183941, HanXRQChr05g0149071, HanXRQChr12g0377511, HanXRQChr01g0008061, HanXRQChr15g0464271, HanXRQChr14g0442411, HanXRQChr10g0288651, HanXRQChr10g0278071, HanXRQChr09g0275431, HanXRQChr01g0017691, HanXRQChr15g0479171, HanXRQChr04g0103051, HanXRQChr04g0103671, HanXRQChr04g0111391, HanXRQChr14g0460401, HanXRQChr01g0026451, HanXRQChr11g0350881, HanXRQChr04g0123331, HanXRQChr07g0203471, HanXRQChr16g0521061, HanXRQChr16g0508851, HanXRQChr04g0128101,
HanXRQChr11g0321951, HanXRQChr09g0267091, HanXRQChr17g0537651, HanXRQChr16g0519731, HanXRQChr15g0491681, HanXRQChr16g0513141, HanXRQChr10g0290771, HanXRQChr16g0531831, HanXRQChr15g0472561, HanXRQChr05g0151001, HanXRQChr15g0483381, HanXRQChr05g0151301, HanXRQChr05g0163311, HanXRQChr12g0379401, HanXRQChr03g0091571, HanXRQChr02g0034461, HanXRQChr13g0406921, HanXRQChr07g0191441, HanXRQChr16g0510011, HanXRQChr17g0568181, HanXRQChr15g0490761, HanXRQChr06g0172701, HanXRQChr15g0484791, HanXRQChr17g0570181, HanXRQChr09g0247851,
HanXRQChr13g0413231, HanXRQChr13g0420991, HanXRQChr12g0385591, HanXRQChr12g0365431, HanXRQChr02g0046981, HanXRQChr12g0381821, HanXRQChr13g0406641, HanXRQChr01g0015361, HanXRQChr03g0065051, HanXRQChr04g0108291, HanXRQChr02g0048311, HanXRQChr17g0539031, HanXRQChr07g0205621, HanXRQChr01g0003121, HanXRQChr09g0267261, HanXRQChr15g0483371

Protein kinase complex (18):
HanXRQChr09g0272961, HanXRQChr15g0469221, HanXRQChr15g0468931, HanXRQChr03g0061461, HanXRQChr11g0346091, HanXRQChr15g0464491, HanXRQChr16g0497841, HanXRQChr01g0000321, HanXRQChr08g0207521, HanXRQChr10g0286451, HanXRQChr07g0204241, HanXRQChr03g0061471, HanXRQChr01g0019451, HanXRQChr08g0216781, HanXRQChr07g0204231, HanXRQChr17g0559931, HanXRQChr11g0322641, HanXRQChr12g0372281

Protein kinase inhibitor activities (21):
HanXRQChr14g0448261 HanXRQChr16g0501321 HanXRQChr03g0082701 HanXRQChr10g0295421 HanXRQChr06g0178691 HanXRQChr04g0110791 HanXRQChr00c0028g0571151 HanXRQChr10g0286721 HanXRQChr06g0172031 HanXRQChr04g0128271 HanXRQChr15g0473711 HanXRQChr15g0475321 HanXRQChr02g0058861 HanXRQChr09g0263531 HanXRQChr11g0345021 HanXRQChr10g0301741 HanXRQChr08g0220931 HanXRQChr02g0056211 HanXRQChr15g0487681 HanXRQChr14g0450551 HanXRQChr14g0435871

MapMan bin: Cell cycle organisation > cell cycle control > cyclin-dependent regulation
Identifier: 13.1.1
Parent bin: Cell cycle organisation > cell cycle control
Child terms with annotated genes: Cell cycle organisation > cell cycle control > cyclin-dependent regulation > cyclin activities (66); Cell cycle organisation > cell cycle control > cyclin-dependent regulation > cyclin-dependent protein kinase complex (18); Cell cycle organisation > cell cycle control > cyclin-dependent regulation > cyclin-dependent protein kinase inhibitor activities (21)
